AGORA2 Enterorhabdus caecimuris B7: Terpenoid backbone biosynthesis
Organism: Enterorhabdus caecimuris B7
13 reactions and 7 genes.

reaction | equation | compartment | EC | gene rule | PMID
DXPS: 1-deoxy-D-xylulose 5-phosphate synthase | Glyceraldehyde 3-phosphate + H+ + Pyruvate => CO2 + 1-deoxy-D-xylulose 5-phosphate | cytosol | 4.1.3.37 | dxs | -
DXPRIr: 1-deoxy-D-xylulose reductoisomerase, reversible | 1-deoxy-D-xylulose 5-phosphate + H+ + NADPH <=> 2-C-methyl-D-erythritol 4-phosphate + NADP+ | cytosol | 1.1.1.267 | dxr | -
MEPCT: 2-C-methyl-D-erythritol 4-phosphate cytidylyltransferase | 2-C-methyl-D-erythritol 4-phosphate + CTP + H+ => 4-(cytidine 5-diphospho)-2-C-methyl-D-erythritol + Diphosphate | cytosol | 2.7.7.60 | ispD or ispD | -
CDPMEK: 4-(cytidine 5-diphospho)-2-C-methyl-D-erythritol kinase | 4-(cytidine 5-diphospho)-2-C-methyl-D-erythritol + ATP => 2-phospho-4-(cytidine 5-diphospho)-2-C-methyl-D-erythritol + ADP + H+ | cytosol | 2.7.1.148 | C811_RS11725 | -
MECDPS: 2-C-methyl-D-erythritol 2,4-cyclodiphosphate synthase | 2-phospho-4-(cytidine 5-diphospho)-2-C-methyl-D-erythritol => 2-C-methyl-D-erythritol 2,4-cyclodiphosphate + CMP | cytosol | 4.6.1.12 | ispF | -
MECDPDH2: 2C-methyl-D-erythritol 2,4 cyclodiphosphate dehydratase | 2-C-methyl-D-erythritol 2,4-cyclodiphosphate + NADH => 1-hydroxy-2-methyl-2-(E)-butenyl 4-diphosphate + H2O + NAD+ | cytosol | 1.17.7.1 | ispG | -
DMPPS: 1-hydroxy-2-methyl-2-(E)-butenyl 4-diphosphate reductase (dmpp) | 1-hydroxy-2-methyl-2-(E)-butenyl 4-diphosphate + H+ + NADH => Dimethylallyl diphosphate + H2O + NAD+ | cytosol | 1.17.1.2 | ispH | -
DMPPS2r: 4-hydroxy-3-methylbut-2-enyl diphosphate reductase (NADP), reversible | 1-hydroxy-2-methyl-2-(E)-butenyl 4-diphosphate + H+ + NADPH <=> Dimethylallyl diphosphate + H2O + NADP+ | cytosol | 1.17.1.2 | ispH | -
IPDPS: 1-hydroxy-2-methyl-2-(E)-butenyl 4-diphosphate reductase (ipdp) | 1-hydroxy-2-methyl-2-(E)-butenyl 4-diphosphate + H+ + NADH => H2O + Isopentenyl diphosphate + NAD+ | cytosol | 1.17.1.2 | ispH | -
HETT: all-trans-Heptaprenyltransferase | all-trans-Heptaprenyl diphosphate + Isopentenyl diphosphate => all-trans-Octaprenyl diphosphate + Diphosphate | cytosol | 2.5.1.90 | - | -
HEXTT: trans-hexaprenyltranstransferase | all-trans-Hexaprenyl diphosphate + Isopentenyl diphosphate => all-trans-Heptaprenyl diphosphate + Diphosphate | cytosol | 2.5.1.30 | - | -
IPFPHS: Hexaprenyl-pyrophosphate-synthase | Farnesyl diphosphate + 3 Isopentenyl diphosphate => all-trans-Hexaprenyl diphosphate + 3 Diphosphate | cytosol | 2.5.1.83 | - | -
IPDPS2: isopentenyl-diphosphateNAD(P)+ oxidoreductase | 1-hydroxy-2-methyl-2-(E)-butenyl 4-diphosphate + H+ + NADPH => H2O + Isopentenyl diphosphate + NADP+ | cytosol | 1.17.1.2 | ispH | -